One subsystem of EMBL GEMs Borrelia anserina Es, a genome-scale metabolic model of Borrelia anserina Es: 43 reactions and 19 genes.
The model file names no subsystems; reactions are grouped by the subsystem or pathway that their identifiers have in BiGG, VMH, KEGG or MetaCyc, so a group may be only a fragment of its pathway.

- Chorismate + L-Glutamine => 4-amino-4-deoxychorismate + L-Glutamate in the cytosol. 4-amino-4-deoxychorismate synthase (EC 2.6.1.85), no gene assigned.
- 4-amino-4-deoxychorismate => 4-Aminobenzoate + H+ + Pyruvate in the cytosol. 4-aminobenzoate synthase (EC 4.1.3.38), encoded by WP_025419860.1.
- Glyceraldehyde 3-phosphate + H+ + Pyruvate => CO2 + 1-deoxy-D-xylulose 5-phosphate in the cytosol. 1-deoxy-D-xylulose 5-phosphate synthase (EC 2.2.1.7), no gene assigned.
- 1-deoxy-D-xylulose 5-phosphate + NAD+ + O-Phospho-4-hydroxy-L-threonine => CO2 + H+ + 2 H2O + NADH + Pyridoxine 5'-phosphate + Phosphate in the cytosol. Pyridoxine 5'-phosphate synthase, no gene assigned.
- NAD+ + Pyridoxine 5'-phosphate => H+ + NADH + Pyridoxal 5'-phosphate in the cytosol. Pyridoxine 5'-phosphate oxidase (anaerboic, no gene assigned.
- H2O + Pyridoxal 5'-phosphate => Phosphate + Pyridoxal in the cytosol. Pyridoxal 5-phosphate phosphatase (EC 3.1.3.74), encoded by WP_025419301.1 or WP_025419601.1.
- ATP + Pyridoxal => ADP + H+ + Pyridoxal 5'-phosphate in the cytosol. Pyridoxal kinase (EC 2.7.1.35), no gene assigned.
- L-Glutamate + 2-Oxo-3-hydroxy-4-phosphobutanoate <=> 2-Oxoglutarate + O-Phospho-4-hydroxy-L-threonine in the cytosol. O-Phospho-4-hydroxy-L-threonine:2-oxoglutarate aminotransferase (EC 2.6.1.52), no gene assigned.
- 7,8-Dihydrofolate + H+ + NADPH <=> NADP+ + 5,6,7,8-Tetrahydrofolate in the cytosol. Dihydrofolate reductase (EC 1.5.1.3), no gene assigned.
- D-Erythrose 4-phosphate + H2O + NAD+ <=> 4-Phospho-D-erythronate + 2 H+ + NADH in the cytosol. Erythrose 4-phosphate dehydrogenase (EC 1.2.1.72), encoded by WP_025419290.1.
- 4-Phospho-D-erythronate + NAD+ <=> H+ + NADH + 2-Oxo-3-hydroxy-4-phosphobutanoate in the cytosol. Erythronate 4-phosphate (4per) dehydrogenase (EC 1.1.1.290), no gene assigned.
- ATP + GDP => AMP + H+ + Guanosine 3',5'-bis(diphosphate) in the cytosol. GDP diphosphokinase (EC 2.7.6.5), encoded by WP_025419414.1.
- H2O + Guanosine 3',5'-bis(diphosphate) => GDP + Diphosphate in the cytosol. Guanosine-3',5'-bis(diphosphate) 3'-diphosphatase (EC 3.1.7.2), encoded by WP_025419414.1.
- Oxidized glutathione + H+ + NADPH <=> 2 Reduced glutathione + NADP+ in the cytosol. Glutathione oxidoreductase (EC 1.8.1.7), no gene assigned.
- ATP + GTP => AMP + Guanosine 3'-diphosphate 5'-triphosphate + H+ in the cytosol. GTP diphosphokinase (EC 2.7.6.5), encoded by WP_025419414.1.
- Guanosine 3'-diphosphate 5'-triphosphate + H2O => GTP + Diphosphate in the cytosol. Guanosine 3'-diphosphate 5'-triphosphate 3'-diphosphatase (EC 3.1.7.2), encoded by WP_025419414.1.
- 4-Methyl-5-(2-hydroxyethyl)-thiazole + ATP => 4-Methyl-5-(2-phosphoethyl)-thiazole + ADP + H+ in the cytosol. Hydroxyethylthiazole kinase (EC 2.7.1.50), no gene assigned.
- 2-Methyl-4-amino-5-hydroxymethylpyrimidine diphosphate + 4-Methyl-5-(2-phosphoethyl)-thiazole + H+ => Diphosphate + Thiamin monophosphate in the cytosol. Thiamine-phosphate diphosphorylase (EC 2.5.1.3), no gene assigned.
- ATP + Thiamin monophosphate => ADP + Thiamine diphosphate in the cytosol. Thiamine-phosphate kinase (EC 2.7.4.16), no gene assigned.
- 4-Amino-5-hydroxymethyl-2-methylpyrimidine + ATP => 4-Amino-2-methyl-5-phosphomethylpyrimidine + ADP + H+ in the cytosol. Hydroxymethylpyrimidine kinase (ATP) (EC 2.7.1.49), encoded by WP_025419915.1.
- 4-Amino-2-methyl-5-phosphomethylpyrimidine + ATP => 2-Methyl-4-amino-5-hydroxymethylpyrimidine diphosphate + ADP in the cytosol. Phosphomethylpyrimidine kinase (EC 2.7.4.7), encoded by WP_025419915.1.
- 2-Methyl-4-amino-5-hydroxymethylpyrimidine diphosphate + H2O => 4-Amino-2-methyl-5-phosphomethylpyrimidine + H+ + Phosphate in the cytosol. 2-Methyl-4-amino-5-hydroxymethylpyrimidine diphosphatase, encoded by WP_025419601.1.
- Isopentenyl diphosphate <=> Dimethylallyl diphosphate in the cytosol. Isopentenyl-diphosphate D-isomerase (EC 5.3.3.2), encoded by WP_084797395.1.
- Dimethylallyl diphosphate + Isopentenyl diphosphate => Geranyl diphosphate + Diphosphate in the cytosol. Dimethylallyltranstransferase (EC 2.5.1.1), no gene assigned.
- Geranyl diphosphate + Isopentenyl diphosphate => Farnesyl diphosphate + Diphosphate in the cytosol. Geranyltranstransferase (EC 2.5.1.10), no gene assigned.
- Farnesyl diphosphate + 5 Isopentenyl diphosphate => All-trans-Octaprenyl diphosphate + 5 Diphosphate in the cytosol. Octaprenyl pyrophosphate synthase (EC 2.5.1.90), no gene assigned.
- 1,4-Dihydroxy-2-naphthoate + All-trans-Octaprenyl diphosphate => 2-Demethylmenaquinone 8 + CO2 + H+ + Diphosphate in the cytosol. 1,4-dihydroxy-2-naphthoate octaprenyltransferase, no gene assigned.
- 2-Demethylmenaquinone 8 + S-Adenosyl-L-methionine => S-Adenosyl-L-homocysteine + H+ + Menaquinone 8 in the cytosol. S-adenosylmethione:2-demethylmenaquinone methyltransferase, no gene assigned.
- Farnesyl diphosphate + 8 Isopentenyl diphosphate => 8 Diphosphate + Undecaprenyl diphosphate in the cytosol. Undecaprenyl diphosphate synthase (EC 2.5.1, 2.5.1.31, 2.5.1.), encoded by WP_025419351.1.
- H2O + NAD+ => AMP + 2 H+ + NMN in the cytosol. NAD diphosphatase (EC 3.6.1.9), encoded by WP_075550322.1.
- ATP + H+ + NMN => NAD+ + Diphosphate in the cytosol. Nicotinamide-nucleotide adenylyltransferase (EC 2.7.7.18), encoded by WP_025419929.1.
- ATP + NAD+ => ADP + H+ + NADP+ in the cytosol. NAD kinase (EC 2.7.1.23), encoded by WP_084797380.1.
- ATP + Deamino-NAD+ + Ammonium => AMP + H+ + NAD+ + Diphosphate in the cytosol. NAD synthase (nh3) (EC 6.3.1.5), encoded by WP_084797387.1.
- H2O + Nicotinamide => Nicotinate + Ammonium in the cytosol. Nicotinamidase (EC 3.5.1.19), encoded by WP_075550371.1.
- ATP + H2O + Nicotinate + 5-Phospho-alpha-D-ribose 1-diphosphate => ADP + Nicotinate D-ribonucleotide + Phosphate + Diphosphate in the cytosol. Nicotinic acid mononucleotide pyrophosphorylase (EC 6.3.4.21), encoded by WP_025419792.1.
- O-Succinylbenzoyl-CoA => CoA + 1,4-Dihydroxy-2-naphthoate in the cytosol. Naphthoate synthase (EC 4.1.3.36), no gene assigned.
- ATP + (R)-Pantothenate => D-4'-Phosphopantothenate + ADP + H+ in the cytosol. Pantothenate kinase (EC 2.7.1.33), encoded by WP_025419253.1 or WP_025419699.1.
- D-4'-Phosphopantothenate + CTP + L-Cysteine => N-((R)-4-Phosphopantothenoyl)-L-cysteine + CMP + H+ + Diphosphate in the cytosol. Phosphopantothenate-cysteine ligase (EC 6.3.2.5), encoded by WP_025419961.1.
- N-((R)-4-Phosphopantothenoyl)-L-cysteine + H+ => CO2 + Pantetheine 4'-phosphate in the cytosol. Phosphopantothenoylcysteine decarboxylase (EC 4.1.1.36), encoded by WP_025419961.1.
- ATP + H+ + Pantetheine 4'-phosphate => Dephospho-CoA + Diphosphate in the cytosol. Pantetheine-phosphate adenylyltransferase (EC 2.7.7.3), encoded by WP_025419853.1.
- ATP + Dephospho-CoA => ADP + CoA + H+ in the cytosol. Dephospho-CoA kinase (EC 2.7.1.24), encoded by WP_025419718.1.
- ATP + Riboflavin => ADP + FMN + H+ in the cytosol. Riboflavin kinase (EC 2.7.1.26), no gene assigned.
- ATP + FMN + H+ => FAD + Diphosphate in the cytosol. FMN adenylyltransferase (EC 2.7.7.2), no gene assigned.

Subsystem: Cofactor and Prosthetic Group Biosynthesis